L-lysine biosynthesis via DAP pathway in Prochlorococcus marinus subsp. marinus str. CCMP1375

Class: Amino-acid biosynthesis. Proteins placed by automatic annotation (unreviewed entries).

Sub-pathway: (S)-tetrahydrodipicolinate from L-aspartate
Step 1 of 4: aspartate kinase (EC 2.7.2.4). Genes: lysC (Pro_1808, Q7V9M2)
  L-aspartate + ATP = 4-phospho-L-aspartate + ADP [RHEA:23776]

Sub-pathway: DL-2,6-diaminopimelate from LL-2,6-diaminopimelate
Step 1 of 1: diaminopimelate epimerase (EC 5.1.1.7). Genes: dapF (Pro_0948, Q7VBZ4)
  (2S,6S)-2,6-diaminopimelate = meso-2,6-diaminopimelate [RHEA:15393]

Sub-pathway: L-lysine from DL-2,6-diaminopimelate
Step 1 of 1: diaminopimelate decarboxylase (EC 4.1.1.20). Genes: lysA (Pro_1105, Q7VBI7)
  meso-2,6-diaminopimelate + H(+) = L-lysine + CO2 [RHEA:15101]
